Seed development

Organism: Chondrus crispus
Source: Plant Reactome R-CCR-9623902; GO: seed development (GO:0048316)

Inferred computationally, by protein orthology, from the curated rice pathway; names of forms and residue numbers follow that pathway's proteins.

Part of: Reproductive structure development
Child pathways:
- Regulatory network of nutrient accumulation
- Regulation of seed size

Genes (sub-pathways included) (4): CHC_T00000146001, CHC_T00003000001, CHC_T00008662001, CHC_T00008779001